EMBL GEMs Marinococcus halotolerans DSM 16375: Galactose metabolism
Organism: Marinococcus halotolerans DSM 16375
3 reactions and 1 gene.
The model file names no subsystems; reactions are grouped by the subsystem or pathway that their identifiers have in BiGG, VMH, KEGG or MetaCyc, so a group may be only a fragment of its pathway.

1. Galactose 1 phosphate uridylyltransferase, EC 2.7.7.64
   Alpha-D-Galactose 1-phosphate + H+ + UTP <-> Diphosphate + UDPgalactose  (cytosol)
   Genes: WP_027847347.1

2. Beta-glucuronidase (tryptophanyl)
   H2O + Tryptophanyl-beta-D-glucuronide -> D-Glucuronate + H+ + L-Tryptophan  (cytosol)

3. Glucuronosyltransferase (tryptophanyl)
   L-Tryptophan + UDP-D-glucuronate <-> UDP + Tryptophanyl-beta-D-glucuronide  (cytosol)